# Cell wall organisation > pectin > rhamnogalacturonan I > modification and degradation > glycosyltransferase (MUCI70)

Organism: Solanum lycopersicum
Source: MapMan bin assignment (PLAZA 5.0)

Genes assigned to this bin (4):
- LOC101247562 (probable hexosyltransferase MUCI70)
- LOC101250652 (probable hexosyltransferase MUCI70)
- LOC101254615 (probable hexosyltransferase MUCI70)
- LOC101259611 (probable hexosyltransferase MUCI70)

Identifier: 21.3.2.2.5
Parent bin: Cell wall organisation > pectin > rhamnogalacturonan I > modification and degradation
